Organism: Tunicatimonas pelagia NBRC 107804, genome GCF_030506325.1 (Bacteroidota); 6 of 27 orthologous groups of one pathway present.

- GspD, Type II/type III secretion systems/type IV pilus secretin GspD/PulD/PilQ/YscC/InvG/EscC/HrcC,GspD/ SctC family (COG1450): P0M28_RS10275 (WP_302209813.1, 660 aa)
- GspE, Type II secretion system/type IV pilus assembly ATPase GspE/PulE/PilB (COG2804): P0M28_RS10280 (WP_302209814.1, 479 aa)
- GspF, Type II secretion system/type IV pilus membrane platform protein GspF/PulF/PilC (COG1459): P0M28_RS10295 (WP_302209817.1, 389 aa)
- GspO, Type II secretion system/type IV prepilin peptidase GspO/PulO/PilD (COG2165): P0M28_RS10290 (WP_302209816.1, 135 aa), P0M28_RS10300 (WP_302209818.1, 165 aa)
- PilF, Type IV pilus assembly pilotin PilF, contains TPR repeats (COG3063): P0M28_RS00795 (WP_302207453.1, 569 aa), P0M28_RS02740 (WP_302207910.1, 217 aa), P0M28_RS04570 (WP_302208357.1, 995 aa), P0M28_RS14160 (WP_302210560.1, 611 aa), P0M28_RS24295 (WP_302205834.1, 684 aa), P0M28_RS24960 (WP_302206043.1, 274 aa)
- PilJ, PilJ domain of type IV pilus chemoreceptor PilJ (COG6004): P0M28_RS03330 (WP_302208065.1, 551 aa), P0M28_RS09770 (WP_302209704.1, 621 aa)
Not found in this genome: EpsS (COG6003), FimT (COG4970), GspC (COG3031), GspL (COG4972), GspM (COG3166), GspN (COG6001), GspO (COG1989), GspS (COG6002), ComE (COG4796), PulJ (COG4795), PilO (COG3167), FimV (COG3170), PilA (COG4969), PilE (COG4968), PilT (COG2805), PilV (COG4967), PilW (COG4966), PilX (COG4726), PilY1 (COG3419), PilX2 (COG6006), PilY2 (COG6005)

Pathway or system: Type II secretion/Type IV pili.
